Pathway: Folate biosynthesis - Jannaschia sp. CCS1
KEGG pathway jan00790
Organism: Jannaschia sp. CCS1 (Prokaryotes > Bacteria > Alphaproteobacteria > Jannaschia)
Derived from the reference map by orthology, which does not show that the pathway is active here.
Class: Metabolism > Metabolism of cofactors and vitamins

Molybdenum cofactor biosynthesis, GTP => molybdenum cofactor (module M00880, complete in this genome)
1) GTP => (8S)-3',8-Cyclo-7,8-dihydroguanosine 5'-triphosphate. GTP + S-Adenosyl-L-methionine + Reduced acceptor <=> (8S)-3',8-Cyclo-7,8-dihydroguanosine 5'-triphosphate + 5'-Deoxyadenosine + L-Methionine + Acceptor (R09394, EC 4.1.99.22). Catalysed by GTP 3',8-cyclase: Jann_3287.
2) (8S)-3',8-Cyclo-7,8-dihydroguanosine 5'-triphosphate => Precursor Z. (8S)-3',8-Cyclo-7,8-dihydroguanosine 5'-triphosphate + H2O <=> Precursor Z + Diphosphate (R11372, EC 4.6.1.17). Catalysed by cyclic pyranopterin monophosphate synthase: Jann_1876.
3) Precursor Z => Molybdopterin. Precursor Z + 2 Thiocarboxy-[sulfur-carrier protein] <=> Molybdopterin + 2 Sulfur-carrier protein (R09395, EC 2.8.1.12). Catalysed by molybdopterin synthase catalytic subunit: Jann_3916.
4) Molybdopterin => Adenylated molybdopterin. ATP + Molybdopterin <=> Diphosphate + Adenylated molybdopterin (R09726, EC 2.7.7.75). Catalysed by molybdopterin adenylyltransferase: Jann_3900.
5) Adenylated molybdopterin => Molybdoenzyme molybdenum cofactor. Adenylated molybdopterin + Molybdate <=> Molybdoenzyme molybdenum cofactor + AMP + H2O (R09735, EC 2.10.1.1). Catalysed by molybdopterin molybdotransferase: Jann_1875.

Tetrahydrofolate biosynthesis, GTP => THF (module M00126, partly present)
1) GTP => Formamidopyrimidine nucleoside triphosphate. GTP + H2O <=> Formamidopyrimidine nucleoside triphosphate (R00428, EC 3.5.4.16). Catalysed by GTP cyclohydrolase IB: Jann_1857.
2) Formamidopyrimidine nucleoside triphosphate => 2,5-Diaminopyrimidine nucleoside triphosphate. Formamidopyrimidine nucleoside triphosphate + H2O <=> 2,5-Diaminopyrimidine nucleoside triphosphate + Formate (R05046, EC 3.5.4.16). Catalysed by GTP cyclohydrolase IB: Jann_1857.
3) 2,5-Diaminopyrimidine nucleoside triphosphate <=> 2,5-Diamino-6-(5'-triphosphoryl-3',4'-trihydroxy-2'-oxopentyl)-amino-4-oxopyrimidine (R05048, EC 3.5.4.16). Catalysed by GTP cyclohydrolase IB: Jann_1857.
4) 2,5-Diamino-6-(5'-triphosphoryl-3',4'-trihydroxy-2'-oxopentyl)-amino-4-oxopyrimidine => 7,8-Dihydroneopterin 3'-triphosphate. 7,8-Dihydroneopterin 3'-triphosphate + H2O <=> 2,5-Diamino-6-(5'-triphosphoryl-3',4'-trihydroxy-2'-oxopentyl)-amino-4-oxopyrimidine (R04639, EC 3.5.4.16). Catalysed by GTP cyclohydrolase IB: Jann_1857.
5) 7,8-Dihydroneopterin 3'-triphosphate => Dihydroneopterin phosphate. Reaction R04638. No gene is listed for this step.
6) Dihydroneopterin phosphate => 7,8-Dihydroneopterin. Reaction R04621. No gene is listed for this step.
7) 7,8-Dihydroneopterin => 6-(Hydroxymethyl)-7,8-dihydropterin. 7,8-Dihydroneopterin <=> Glycolaldehyde + 6-(Hydroxymethyl)-7,8-dihydropterin (R03504, EC 4.1.2.25). Catalysed by 7,8-dihydroneopterin aldolase/epimerase/oxygenase: Jann_2728.
8) 6-(Hydroxymethyl)-7,8-dihydropterin => 6-Hydroxymethyl-7,8-dihydropterin diphosphate. ATP + 6-(Hydroxymethyl)-7,8-dihydropterin <=> AMP + 6-Hydroxymethyl-7,8-dihydropterin diphosphate (R03503, EC 2.7.6.3). Catalysed by 2-amino-4-hydroxy-6-hydroxymethyldihydropteridine diphosphokinase: Jann_0512.
9) From the product of step 7: 6-(Hydroxymethyl)-7,8-dihydropterin => Dihydropteroate. 6-(Hydroxymethyl)-7,8-dihydropterin + 4-Aminobenzoate <=> Dihydropteroate + H2O (R03066, EC 2.5.1.15). Catalysed by dihydropteroate synthase: Jann_2726.
10) From the product of step 8: 6-Hydroxymethyl-7,8-dihydropterin diphosphate => Dihydropteroate. 6-Hydroxymethyl-7,8-dihydropterin diphosphate + 4-Aminobenzoate <=> Diphosphate + Dihydropteroate (R03067, EC 2.5.1.15). Catalysed by dihydropteroate synthase: Jann_2726.
11) Dihydropteroate => Dihydrofolate. ATP + Dihydropteroate + L-Glutamate <=> ADP + Orthophosphate + Dihydrofolate (R02237, EC 6.3.2.12, 6.3.2.17). Catalysed by dihydrofolate synthase / folylpolyglutamate synthase: Jann_0059.
12) Dihydrofolate <=> Tetrahydrofolate. Reaction R00936 or R00939. No gene is listed for this step.

Further reactions
* GTP => 2,5-Diamino-6-(5-phospho-D-ribosylamino)pyrimidin-4(3H)-one. GTP + 4 H2O <=> Formate + 2,5-Diamino-6-(5-phospho-D-ribosylamino)pyrimidin-4(3H)-one + 2 Orthophosphate (R00425, EC 3.5.4.25). Catalysed by GTP cyclohydrolase II: Jann_0416; 3,4-dihydroxy 2-butanone 4-phosphate synthase / GTP cyclohydrolase II: Jann_3414.
* 7,8-Dihydroneopterin => 7,8-Dihydroxanthopterin. 7,8-Dihydroneopterin + Oxygen <=> 7,8-Dihydroxanthopterin + Formate + Glycolaldehyde (R11037, EC 1.13.11.81). Catalysed by 7,8-dihydroneopterin aldolase/epimerase/oxygenase: Jann_2728.
* 7,8-Dihydroneopterin <=> 7,8-Dihydromonapterin (R11073, EC 5.1.99.8). Catalysed by 7,8-dihydroneopterin aldolase/epimerase/oxygenase: Jann_2728.
* Tetrahydrofolate <=> THF-L-glutamate. ATP + Tetrahydrofolate + L-Glutamate <=> ADP + Orthophosphate + THF-L-glutamate (R00942, EC 6.3.2.17). Catalysed by dihydrofolate synthase / folylpolyglutamate synthase: Jann_0059.
* 4a-Hydroxytetrahydrobiopterin => Dihydrobiopterin. 4a-Hydroxytetrahydrobiopterin <=> Dihydrobiopterin + H2O (R04734, EC 4.2.1.96). Catalysed by 4a-hydroxytetrahydrobiopterin dehydratase: Jann_0438.
* Molybdoenzyme molybdenum cofactor => Guanylyl molybdenum cofactor. Molybdoenzyme molybdenum cofactor + GTP <=> Guanylyl molybdenum cofactor + Diphosphate (R11581, EC 2.7.7.77). Catalysed by molybdenum cofactor guanylyltransferase: Jann_0462.
* THF-polyglutamate <=> THF-polyglutamate. ATP + THF-polyglutamate(n) + L-Glutamate <=> ADP + Orthophosphate + THF-polyglutamate(n+1) (R04241, EC 6.3.2.17). Catalysed by dihydrofolate synthase / folylpolyglutamate synthase: Jann_0059.

Modules complete in this genome
* Molybdenum cofactor biosynthesis, GTP => molybdenum cofactor (M00880)
